D-alanine biosynthesis in Chryseobacterium artocarpi

Class: Amino-acid biosynthesis. Proteins placed by automatic annotation (unreviewed entries).

Sub-pathway: D-alanine from L-alanine
Step 1 of 1: alanine racemase (EC 5.1.1.1). Genes: BBI01_14525 (A0A1B8ZCM4)
  L-alanine = D-alanine [RHEA:20249]
